Pathway: Pyrimidine metabolism - Chromobacterium rhizoryzae
KEGG pathway crz00240
Organism: Chromobacterium rhizoryzae (Prokaryotes > Bacteria > Betaproteobacteria > Chromobacterium)
Genes are placed on KEGG's reference pathway by orthology. The organism may not use every step.
Class: Metabolism > Nucleotide metabolism

[De novo pyrimidine biosynthesis, glutamine (+ PRPP) => UMP (module M00051, complete in this genome)]
(1) L-Glutamine => Carbamoyl phosphate. 2 ATP + L-Glutamine + HCO3- + H2O <=> 2 ADP + Orthophosphate + L-Glutamate + Carbamoyl phosphate (R00575, EC 6.3.5.5). Catalysed by carbamoyl-phosphate synthase large subunit: D1345_18930; carbamoyl-phosphate synthase small subunit: D1345_18940.
(2) Carbamoyl phosphate => N-Carbamoyl-L-aspartate. Carbamoyl phosphate + L-Aspartate <=> Orthophosphate + N-Carbamoyl-L-aspartate (R01397, EC 2.1.3.2). Catalysed by aspartate carbamoyltransferase catalytic subunit: pyrB (D1345_22280); aspartate carbamoyltransferase regulatory subunit: D1345_22285.
(3) N-Carbamoyl-L-aspartate <=> (S)-Dihydroorotate. (S)-Dihydroorotate + H2O <=> N-Carbamoyl-L-aspartate (R01993, EC 3.5.2.3). Catalysed by dihydroorotase: D1345_05825, D1345_20725, D1345_18160.
(4) (S)-Dihydroorotate <=> Orotate. (S)-Dihydroorotate + Fumarate <=> Orotate + Succinate (R01867, EC 1.3.98.1). Catalysed by dihydroorotate dehydrogenase (fumarate): D1345_16690. Alternatively: (S)-Dihydroorotate + Quinone <=> Orotate + Hydroquinone (R01868, EC 1.3.5.2). Catalysed by dihydroorotate dehydrogenase: D1345_14880.
(5) Orotate + 5-Phospho-alpha-D-ribose 1-diphosphate <=> Orotidine 5'-phosphate. Orotidine 5'-phosphate + Diphosphate <=> Orotate + 5-Phospho-alpha-D-ribose 1-diphosphate (R01870, EC 2.4.2.10). Catalysed by orotate phosphoribosyltransferase: D1345_01675.
(6) Orotidine 5'-phosphate => UMP. Orotidine 5'-phosphate <=> UMP + CO2 (R00965, EC 4.1.1.23). Catalysed by orotidine-5'-phosphate decarboxylase: D1345_14205.

[Pyrimidine deoxyribonucleotide biosynthesis, UDP => dTTP (module M00938, complete in this genome)]
(1) UDP => dUDP. dUDP + Thioredoxin disulfide + H2O <=> Thioredoxin + UDP (R02018, EC 1.17.4.1). Catalysed by ribonucleoside-diphosphate reductase alpha chain: D1345_13425, D1345_12265; ribonucleoside-diphosphate reductase beta chain: D1345_12285.
(2) dUDP <=> dUTP. ATP + dUDP <=> ADP + dUTP (R02331, EC 2.7.4.6). Catalysed by nucleoside-diphosphate kinase: D1345_16220.
(3) dUTP => dUMP. dUTP + H2O <=> dUMP + Diphosphate (R02100, EC 3.6.1.23). Catalysed by dUTP diphosphatase: D1345_05445.
(4) dUMP => dTMP. dUMP + 5,10-Methylenetetrahydrofolate <=> Dihydrofolate + dTMP (R02101, EC 2.1.1.45). Catalysed by thymidylate synthase: D1345_17775.
(5) dTMP => dTDP. ATP + dTMP <=> ADP + dTDP (R02094, EC 2.7.4.9). Catalysed by dTMP kinase: D1345_03410.
(6) dTDP <=> dTTP. ATP + dTDP <=> ADP + dTTP (R02093, EC 2.7.4.6). Catalysed by nucleoside-diphosphate kinase: D1345_16220.

[Pyrimidine ribonucleotide biosynthesis, UMP => UDP/UTP,CDP/CTP (module M00052, complete in this genome)]
(1) UMP <=> UDP. ATP + UMP <=> ADP + UDP (R00158, EC 2.7.4.22). Catalysed by uridylate kinase: D1345_07280.
(2) UDP <=> UTP. ATP + UDP <=> ADP + UTP (R00156, EC 2.7.4.6). Catalysed by nucleoside-diphosphate kinase: D1345_16220.
(3) UTP => CTP. ATP + UTP + Ammonia <=> ADP + Orthophosphate + CTP (R00571, EC 6.3.4.2). Catalysed by CTP synthase: D1345_04855. Alternatively: ATP + UTP + L-Glutamine + H2O <=> ADP + Orthophosphate + CTP + L-Glutamate (R00573, EC 6.3.4.2). Catalysed by CTP synthase: D1345_04855.
(4) CTP <=> CDP. ATP + CDP <=> ADP + CTP (R00570, EC 2.7.4.6). Catalysed by nucleoside-diphosphate kinase: D1345_16220.

[Deoxyribonucleotide biosynthesis, ADP/GDP/CDP/UDP => dATP/dGTP/dCTP/dUTP (module M00053, complete in this genome)]
(1) ADP => dADP. dADP + Thioredoxin disulfide + H2O <=> Thioredoxin + ADP (R02017, EC 1.17.4.1). Catalysed by ribonucleoside-diphosphate reductase alpha chain: D1345_13425, D1345_12265; ribonucleoside-diphosphate reductase beta chain: D1345_12285.
(2) dADP => dATP. ATP + dADP <=> ADP + dATP (R01137, EC 2.7.4.6). Catalysed by nucleoside-diphosphate kinase: D1345_16220.
(3) New starting compound: GDP => dGDP. dGDP + Thioredoxin disulfide + H2O <=> GDP + Thioredoxin (R02019, EC 1.17.4.1). Catalysed by ribonucleoside-diphosphate reductase alpha chain: D1345_13425, D1345_12265; ribonucleoside-diphosphate reductase beta chain: D1345_12285.
(4) dGDP => dGTP. ATP + dGDP <=> ADP + dGTP (R01857, EC 2.7.4.6). Catalysed by nucleoside-diphosphate kinase: D1345_16220.
(5) New starting compound: CDP => dCDP. dCDP + Thioredoxin disulfide + H2O <=> Thioredoxin + CDP (R02024, EC 1.17.4.1). Catalysed by ribonucleoside-diphosphate reductase alpha chain: D1345_13425, D1345_12265; ribonucleoside-diphosphate reductase beta chain: D1345_12285.
(6) dCDP <=> dCTP. ATP + dCDP <=> ADP + dCTP (R02326, EC 2.7.4.6). Catalysed by nucleoside-diphosphate kinase: D1345_16220.
(7) New starting compound: UDP => dUDP. Reaction R02018 (D1345_13425, D1345_12265, D1345_12285), as in step 1 of module M00938.
(8) dUDP <=> dUTP. Reaction R02331 (D1345_16220), as in step 2 of module M00938.

[Further reactions]
3-Oxopropanoate => 3-Hydroxypropanoate. 3-Hydroxypropanoate + NADP+ <=> 3-Oxopropanoate + NADPH + H+ (R09289, EC 1.1.1.-). Catalysed by 3-hydroxypropanoate dehydrogenase: D1345_14875.
Uracil => UMP. UMP + Diphosphate <=> Uracil + 5-Phospho-alpha-D-ribose 1-diphosphate (R00966, EC 2.4.2.9). Catalysed by uracil phosphoribosyltransferase: D1345_04170.
UMP => Uridine. UMP + H2O <=> Uridine + Orthophosphate (R00963, EC 3.1.3.5). Catalysed by 5'-nucleotidase: D1345_22380; 5'-nucleotidase: D1345_14135; 5'/3'-nucleotidase: surE (D1345_03635); 5'-nucleotidase / UDP-sugar diphosphatase: D1345_06990.
Uridine => UMP. ATP + Uridine <=> ADP + UMP (R00964, EC 2.7.1.48). Catalysed by uridine kinase: D1345_17665.
Uracil <=> Pseudouridine 5'-phosphate. Uracil + D-Ribose 5-phosphate <=> Pseudouridine 5'-phosphate + H2O (R01055, EC 4.2.1.70). Catalysed by pseudouridylate synthase: D1345_09735.
Uridine => UMP. UTP + Uridine <=> UDP + UMP (R00967). Catalysed by uridine kinase: D1345_17665.
Uridine => UMP. GTP + Uridine <=> GDP + UMP (R00968, EC 2.7.1.48). Catalysed by uridine kinase: D1345_17665.
Uridine => UMP. ITP + Uridine <=> IDP + UMP (R00970). Catalysed by uridine kinase: D1345_17665.
Uridine => UMP. dGTP + Uridine <=> dGDP + UMP (R01880). Catalysed by uridine kinase: D1345_17665.
Uridine => UMP. dTTP + Uridine <=> dTDP + UMP (R02097). Catalysed by uridine kinase: D1345_17665.
Uridine => UMP. dCTP + Uridine <=> dCDP + UMP (R02327). Catalysed by uridine kinase: D1345_17665.
Uridine => UMP. dUTP + Uridine <=> dUDP + UMP (R02332). Catalysed by uridine kinase: D1345_17665.
dUMP => dUDP. ATP + dUMP <=> ADP + dUDP (R02098, EC 2.7.4.9). Catalysed by dTMP kinase: D1345_03410.
dUMP => Deoxyuridine. dUMP + H2O <=> Deoxyuridine + Orthophosphate (R02102, EC 3.1.3.5). Catalysed by 5'-nucleotidase: D1345_22380; 5'-nucleotidase: D1345_14135; 5'/3'-nucleotidase: surE; 5'-nucleotidase / UDP-sugar diphosphatase: D1345_06990.
Deoxyuridine => dUMP. ATP + Deoxyuridine <=> ADP + dUMP (R02099, EC 2.7.1.21). Catalysed by thymidine kinase: D1345_08510.
Deoxyuridine <=> Uracil. Deoxyuridine + Orthophosphate <=> Uracil + 2-Deoxy-D-ribose 1-phosphate (R02484, EC 2.4.2.4). Catalysed by thymidine phosphorylase: deoA (D1345_03525).
dTMP => Thymidine. dTMP + H2O <=> Thymidine + Orthophosphate (R01569, EC 3.1.3.5). Catalysed by 5'-nucleotidase: D1345_22380; 5'-nucleotidase: D1345_14135; 5'/3'-nucleotidase: surE; 5'-nucleotidase / UDP-sugar diphosphatase: D1345_06990.
Thymidine => dTMP. ATP + Thymidine <=> ADP + dTMP (R01567, EC 2.7.1.21). Catalysed by thymidine kinase: D1345_08510.
Thymidine <=> Thymine + 2-Deoxy-D-ribose 1-phosphate. Thymidine + Orthophosphate <=> Thymine + 2-Deoxy-D-ribose 1-phosphate (R01570, EC 2.4.2.4). Catalysed by thymidine phosphorylase: deoA.
dTTP => dTMP. dTTP + H2O <=> dTMP + Diphosphate (R11323, EC 3.6.1.-). Catalysed by nucleoside triphosphate pyrophosphatase: D1345_00985.
UTP => UMP. UTP + H2O <=> UMP + Diphosphate (R00662, EC 3.6.1.-). Catalysed by nucleoside triphosphate pyrophosphatase: D1345_00985; UTP pyrophosphatase: D1345_22325.
UTP => dUTP. UTP + Formate <=> dUTP + CO2 + H2O (R11635, EC 1.1.98.6). Catalysed by ribonucleoside-triphosphate reductase (formate): D1345_02350.
CTP => CMP. CTP + H2O <=> CMP + Diphosphate (R00515, EC 3.6.1.-). Catalysed by nucleoside triphosphate pyrophosphatase: D1345_00985.
Cytidine => CMP. ATP + Cytidine <=> ADP + CMP (R00513, EC 2.7.1.48). Catalysed by uridine kinase: D1345_17665.
CMP => Cytidine. CMP + H2O <=> Cytidine + Orthophosphate (R00511, EC 3.1.3.5). Catalysed by 5'-nucleotidase: D1345_22380; 5'-nucleotidase: D1345_14135; 5'/3'-nucleotidase: surE; 5'-nucleotidase / UDP-sugar diphosphatase: D1345_06990.
Cytidine => CMP. UTP + Cytidine <=> UDP + CMP (R00516). Catalysed by uridine kinase: D1345_17665.
CMP <=> CDP. ATP + CMP <=> ADP + CDP (R00512, EC 2.7.4.25). Catalysed by CMP/dCMP kinase: D1345_14230.
dCMP => Deoxycytidine. dCMP + H2O <=> Deoxycytidine + Orthophosphate (R01664, EC 3.1.3.5). Catalysed by 5'-nucleotidase: D1345_22380; 5'-nucleotidase: D1345_14135; 5'/3'-nucleotidase: surE; 5'-nucleotidase / UDP-sugar diphosphatase: D1345_06990.
dCMP <=> dCDP. ATP + dCMP <=> ADP + dCDP (R01665, EC 2.7.4.25). Catalysed by CMP/dCMP kinase: D1345_14230.
2'-Deoxy-5-hydroxymethylcytidine-5'-diphosphate => 2'-Deoxy-5-hydroxymethylcytidine-5'-triphosphate. 2'-Deoxy-5-hydroxymethylcytidine-5'-diphosphate + ATP <=> 2'-Deoxy-5-hydroxymethylcytidine-5'-triphosphate + ADP (R00139, EC 2.7.4.6). Catalysed by nucleoside-diphosphate kinase: D1345_16220.
Deoxycytidine => Deoxyuridine. Deoxycytidine + H2O <=> Deoxyuridine + Ammonia (R02485, EC 3.5.4.5). Catalysed by cytidine deaminase: D1345_11635.
dCTP => dUTP. dCTP + H2O <=> dUTP + Ammonia (R02325, EC 3.5.4.13). Catalysed by dCTP deaminase: D1345_16710.
Cytidine => CMP. GTP + Cytidine <=> GDP + CMP (R00517, EC 2.7.1.48). Catalysed by uridine kinase: D1345_17665.
Cytidine => CMP. dATP + Cytidine <=> dADP + CMP (R01548). Catalysed by uridine kinase: D1345_17665.
Cytidine => Uridine. Cytidine + H2O <=> Uridine + Ammonia (R01878, EC 3.5.4.5). Catalysed by cytidine deaminase: D1345_11635.
Cytidine => CMP. dGTP + Cytidine <=> dGDP + CMP (R02091). Catalysed by uridine kinase: D1345_17665.
Cytidine => CMP. dCTP + Cytidine <=> dCDP + CMP (R02371). Catalysed by uridine kinase: D1345_17665.
Cytidine => CMP. dUTP + Cytidine <=> dUDP + CMP (R02372). Catalysed by uridine kinase: D1345_17665.
CTP => dCTP. CTP + Formate <=> dCTP + CO2 + H2O (R11636, EC 1.1.98.6). Catalysed by ribonucleoside-triphosphate reductase (formate): D1345_02350.
Pseudouridine => Pseudouridine 5'-phosphate. ATP + Pseudouridine <=> ADP + Pseudouridine 5'-phosphate (R03315, EC 2.7.1.83). Catalysed by pseudouridine kinase: D1345_09740.
2',3'-Cyclic UMP => 3'-UMP. 2',3'-Cyclic UMP + H2O <=> 3'-UMP (R03538, EC 3.1.4.16). Catalysed by 2',3'-cyclic-nucleotide 2'-phosphodiesterase / 3'-nucleotidase: D1345_22545.
3'-UMP => Uridine. 3'-UMP + H2O <=> Uridine + Orthophosphate (R01877, EC 3.1.3.6). Catalysed by 2',3'-cyclic-nucleotide 2'-phosphodiesterase / 3'-nucleotidase: D1345_22545; 5'/3'-nucleotidase: surE.
2',3'-Cyclic CMP => 3'-CMP. 2',3'-Cyclic CMP + H2O <=> 3'-CMP (R03929, EC 3.1.4.16). Catalysed by 2',3'-cyclic-nucleotide 2'-phosphodiesterase / 3'-nucleotidase: D1345_22545.
3'-CMP => Cytidine. 3'-CMP + H2O <=> Cytidine + Orthophosphate (R02370, EC 3.1.3.6). Catalysed by 2',3'-cyclic-nucleotide 2'-phosphodiesterase / 3'-nucleotidase: D1345_22545; 5'/3'-nucleotidase: surE.

[Modules complete in this genome]
De novo pyrimidine biosynthesis, glutamine (+ PRPP) => UMP (M00051)
Pyrimidine ribonucleotide biosynthesis, UMP => UDP/UTP,CDP/CTP (M00052)
Deoxyribonucleotide biosynthesis, ADP/GDP/CDP/UDP => dATP/dGTP/dCTP/dUTP (M00053)
Pyrimidine deoxyribonucleotide biosynthesis, UDP => dTTP (M00938)
